FAD biosynthesis in Hansschlegelia quercus

Class: Cofactor biosynthesis. Proteins placed by automatic annotation (unreviewed entries).

Sub-pathway: FAD from FMN
Step 1 of 1: FAD synthase (EC 2.7.7.2); riboflavin kinase (EC 2.7.1.26). Genes: EYR15_02315 (A0A4Q9GRB9)
  FMN + ATP + H(+) = FAD + diphosphate [RHEA:17237]
  riboflavin + ATP = FMN + ADP + H(+) [RHEA:14357]
